Chlorella Ohadii GEM (fayazsoleymani/c_ohadii_GEM): L-leucine biosynthesis
Organism: Chlorella ohadii
5 reactions and 9 genes.

reaction | equation | compartment | EC | gene rule | PMID
2-isopropylmalate synthase | 3-methyl-2-oxobutanoate + acetyl-CoA + H2O -> (2S)-2-isopropylmalate + CoA + H+ | cytoplasm | 2.3.3.13 | KAI7837048.1 or KAI7837050.1 or KAI7837049.1 or KAI7845120.1 | -
3-Isopropylmalate:NAD+ oxidoreductase | NAD+ + (2R,3S)-3-isopropylmalate -> (2S)-2-isopropyl-3-oxosuccinate + H+ + NADH | mitochondrion | - | KAI7839151.1 | -
2-Oxo-4-methyl-3-carboxypentanoate decarboxylation | H+ + (2S)-2-isopropyl-3-oxosuccinate -> 4-methyl-2-oxopentanoate + CO2 | cytoplasm | - | - | -
L-leucine:2-oxoglutarate aminotransferase;leucine aminotransferase;leucine transaminase_mitochondrion | L-glutamate + 4-methyl-2-oxopentanoate -> L-leucine + 2-oxoglutarate | mitochondrion | 2.6.1.6, 2.6.1.42 | KAI7837354.1 or KAI7843526.1 | -
(2S)-2-isopropylmalate hydro-lyase (2-isopropylmaleate-forming);3-isopropylmalate dehydratase | H2O + 2-Isopropylmaleate -> (2S)-2-isopropylmalate | cytoplasm | - | KAI7836944.1 and KAI7845517.1 | - Closed in the default model.

Genes: KAI7837048.1, KAI7837050.1, KAI7837049.1, KAI7845120.1, KAI7839151.1, KAI7837354.1, KAI7843526.1, KAI7836944.1, KAI7845517.1